L-leucine degradation in Botrytis elliptica

Class: Amino-acid degradation. Proteins placed by automatic annotation (unreviewed entries).

Sub-pathway: (S)-3-hydroxy-3-methylglutaryl-CoA from 3-isovaleryl-CoA
Step 2 of 3: methylcrotonoyl-CoA carboxylase (EC 6.4.1.4). Genes: BELL_0024g00040 (A0A4Z1K2D5)
  3-methylbut-2-enoyl-CoA + hydrogencarbonate + ATP = 3-methyl-(2E)-glutaconyl-CoA + ADP + phosphate + H(+) [RHEA:13589]
